MapMan bin: Protein modification > phosphorylation > protein aspartate phosphatase superfamily > FCP phosphatase families > subcluster J phosphatase
Species: Brassica rapa
Database: MapMan bin assignment (PLAZA 5.0)
Identifier: 18.4.26.1.8
Parent bin: Protein modification > phosphorylation > protein aspartate phosphatase superfamily > FCP phosphatase families

Genes assigned to this bin (2):
- BraA01t01942Z
- BraA03t14123Z
